One subsystem of EMBL GEMs Bacteroides paurosaccharolyticus JCM 15092, a genome-scale metabolic model of Bacteroides paurosaccharolyticus JCM 15092: 4 reactions and 3 genes.
The model file names no subsystems; reactions are grouped by the subsystem or pathway that their identifiers have in BiGG, VMH, KEGG or MetaCyc, so a group may be only a fragment of its pathway.

1. Dihydrodipicolinate reductase (NADH) reversible, EC 1.3.1.26
   2,3-Dihydrodipicolinate + H+ + NADH ⇌ NAD+ + 2,3,4,5-Tetrahydrodipicolinate  (cytosol)
   Genes: WP_024992972.1

2. L-2,3,4,5-tetrahydrodipicolinate N2-acetyltransferase, EC 2.3.1.89
   Acetyl-CoA + H2O + 2,3,4,5-Tetrahydrodipicolinate → CoA + N-Acetyl-L-2-amino-6-oxopimelate  (cytosol)
   Genes: WP_024994833.1

3. E N-acetyl-L,L-diaminopimelate aminotransferase, EC 2.6.1.-
   L-Glutamate + N-Acetyl-L-2-amino-6-oxopimelate ⇌ 2-Oxoglutarate + N6-Acetyl-LL-2,6-diaminoheptanedioate  (cytosol)
   Genes: WP_024993324.1

4. N-acetyl-L,L-diaminopimelate deacetylase, EC 3.5.1.47
   H2O + N6-Acetyl-LL-2,6-diaminoheptanedioate ⇌ LL-2,6-Diaminoheptanedioate + Acetate  (cytosol)

Genes: WP_024993324.1, WP_024992972.1, WP_024994833.1

Subsystem: Lysine biosynthesis